L-proline degradation into L-glutamate in Duganella sacchari

Class: Amino-acid degradation. Proteins placed by automatic annotation (unreviewed entries).

Sub-pathway: L-glutamate from L-proline
Step 2 of 2: L-glutamate gamma-semialdehyde dehydrogenase (EC 1.2.1.88); proline dehydrogenase (EC 1.5.5.2). Genes: SAMN05192549_103153 (A0A1M7MFM7)
  L-glutamate 5-semialdehyde + NAD(+) + H2O = L-glutamate + NADH + 2 H(+) [RHEA:30235]
  L-proline + a quinone = (S)-1-pyrroline-5-carboxylate + a quinol + H(+) [RHEA:23784]
